Riboflavin biosynthesis in Pseudoclavibacter terrae

Class: Cofactor biosynthesis. Proteins placed by automatic annotation (unreviewed entries).

Sub-pathway: 2-hydroxy-3-oxobutyl phosphate from D-ribulose 5-phosphate
Step 1 of 1: 3,4-dihydroxy-2-butanone-4-phosphate synthase (EC 4.1.99.12). Genes: ribB (F8O03_12780, A0A7J5AZZ7)
  D-ribulose 5-phosphate = (2S)-2-hydroxy-3-oxobutyl phosphate + formate + H(+) [RHEA:18457]

Sub-pathway: 5-amino-6-(D-ribitylamino)uracil from GTP
Step 1 of 4: GTP cyclohydrolase II (EC 3.5.4.25). Genes: ribA (F8O03_12295, A0A7J5AZN0)
  GTP + 4 H2O = 2,5-diamino-6-hydroxy-4-(5-phosphoribosylamino)-pyrimidine + formate + 2 phosphate + 3 H(+) [RHEA:23704]
Step 2 of 4: diaminohydroxyphosphoribosylaminopyrimidine deaminase (EC 3.5.4.26); 5-amino-6-(5-phosphoribosylamino)uracil reductase (EC 1.1.1.193). Genes: ribD (F8O03_12785, A0A7J5B0I4)
  2,5-diamino-6-hydroxy-4-(5-phosphoribosylamino)-pyrimidine + H2O + H(+) = 5-amino-6-(5-phospho-D-ribosylamino)uracil + NH4(+) [RHEA:21868]
  5-amino-6-(5-phospho-D-ribitylamino)uracil + NADP(+) = 5-amino-6-(5-phospho-D-ribosylamino)uracil + NADPH + H(+) [RHEA:17845]

Sub-pathway: riboflavin from 2-hydroxy-3-oxobutyl phosphate and 5-amino-6-(D-ribitylamino)uracil
Step 1 of 2: 6,7-dimethyl-8-ribityllumazine synthase (EC 2.5.1.78). Genes: ribH (F8O03_12775, A0A7J5B110)
  (2S)-2-hydroxy-3-oxobutyl phosphate + 5-amino-6-(D-ribitylamino)uracil = 6,7-dimethyl-8-(1-D-ribityl)lumazine + phosphate + 2 H2O + H(+) [RHEA:26152]
